One subsystem of EMBL GEMs Moheibacter sediminis CGMCC 1 12708, a genome-scale metabolic model of Moheibacter sediminis CGMCC 1 12708: 3 reactions and 1 gene.
The model file names no subsystems; reactions are grouped by the subsystem or pathway that their identifiers have in BiGG, VMH, KEGG or MetaCyc, so a group may be only a fragment of its pathway.

1. Glycerate kinase, EC 2.7.1.31
   ATP + (R)-Glycerate => 3-Phospho-D-glycerate + ADP + H+  (cytosol)

2. Glycolate dehydrogenase (NAD), EC 1.1.1.79
   Glyoxylate + H+ + Nicotinamide adenine dinucleotide - reduced => Glycolate + Nicotinamide adenine dinucleotide  (cytosol)
   Genes: WP_084016493.1

3. Glycolate dehydrogenase (NADP), EC 1.1.1.79
   Glyoxylate + H+ + Nicotinamide adenine dinucleotide phosphate - reduced => Glycolate + Nicotinamide adenine dinucleotide phosphate  (cytosol)
   Genes: WP_084016493.1

Subsystem: Glyoxylate Metabolism